Glycosylphosphatidylinositol-anchor biosynthesis in Obba rivulosa

Class: Glycolipid biosynthesis. Proteins placed by automatic annotation (unreviewed entries).

Other members. Genes: OBBRIDRAFT_738565 (A0A8E2AKA5), OBBRIDRAFT_828492 (A0A8E2AL25), OBBRIDRAFT_782749 (A0A8E2ALC2), OBBRIDRAFT_776854 (A0A8E2AT25), OBBRIDRAFT_763690 (A0A8E2DJM9), OBBRIDRAFT_791903 (A0A8E2DKS1), OBBRIDRAFT_774258 (A0A8E2DKY4), OBBRIDRAFT_775373 (A0A8E2DLP7), OBBRIDRAFT_759165 (A0A8E2DMD1), OBBRIDRAFT_886297 (A0A8E2DMM4), OBBRIDRAFT_749604 (A0A8E2DPJ0), OBBRIDRAFT_768641 (A0A8E2DST6), OBBRIDRAFT_809924 (A0A8E2DSY0), OBBRIDRAFT_883426 (A0A8E2DUN1)
